A KEGG organism pathway
Organism: Noviluteimonas caseinilytica (Prokaryotes > Bacteria > other Gammaproteobacteria > Noviluteimonas)
Projected from a reference pathway through KEGG orthologs, so not all of it need apply to this organism.

## Reaction sequence 1
1) Pyruvate + Thiamin diphosphate => 2-(alpha-Hydroxyethyl)thiamine diphosphate. Pyruvate + Thiamin diphosphate <=> 2-(alpha-Hydroxyethyl)thiamine diphosphate + CO2 (R00014, EC 1.2.4.1). Catalysed by pyruvate dehydrogenase E1 component: aceE (LYSCAS_14830).
2) 2-(alpha-Hydroxyethyl)thiamine diphosphate + Enzyme N6-(lipoyl)lysine <=> [Dihydrolipoyllysine-residue acetyltransferase] S-acetyldihydrolipoyllysine + Thiamin diphosphate (R03270, EC 1.2.4.1). Catalysed by pyruvate dehydrogenase E1 component: aceE.
3) [Dihydrolipoyllysine-residue acetyltransferase] S-acetyldihydrolipoyllysine <=> Acetyl-CoA + Enzyme N6-(dihydrolipoyl)lysine. Acetyl-CoA + Enzyme N6-(dihydrolipoyl)lysine <=> CoA + [Dihydrolipoyllysine-residue acetyltransferase] S-acetyldihydrolipoyllysine (R02569, EC 2.3.1.12). Catalysed by pyruvate dehydrogenase E2 component (dihydrolipoyllysine-residue acetyltransferase): phdB (LYSCAS_15790).
Alternative to steps 1-3: Pyruvate => Acetyl-CoA. Pyruvate + CoA + NAD+ <=> Acetyl-CoA + CO2 + NADH + H+ (R00209, EC 1.2.1.104). Catalysed by pyruvate dehydrogenase E1 component: aceE; dihydrolipoyl dehydrogenase: lpdA (LYSCAS_15800), ldp (LYSCAS_30390); pyruvate dehydrogenase E2 component (dihydrolipoyllysine-residue acetyltransferase): phdB.
4) Enzyme N6-(dihydrolipoyl)lysine <=> Enzyme N6-(lipoyl)lysine. Enzyme N6-(dihydrolipoyl)lysine + NAD+ <=> Enzyme N6-(lipoyl)lysine + NADH + H+ (R07618, EC 1.8.1.4). Catalysed by dihydrolipoyl dehydrogenase: lpdA, ldp.

## Further reactions
(S)-Malate <=> Pyruvate + CO2. (S)-Malate + NADP+ <=> Pyruvate + CO2 + NADPH + H+ (R00216, EC 1.1.1.40). Catalysed by malate dehydrogenase (oxaloacetate-decarboxylating)(NADP+): maeB (LYSCAS_14770).
Oxaloacetate <=> (S)-Malate. (S)-Malate + NAD+ <=> Oxaloacetate + NADH + H+ (R00342, EC 1.1.1.37). Catalysed by malate dehydrogenase: mdh (LYSCAS_04660).
Pyruvate <=> Phosphoenolpyruvate. ATP + Pyruvate + H2O <=> AMP + Phosphoenolpyruvate + Orthophosphate (R00199, EC 2.7.9.2). Catalysed by pyruvate, water dikinase: ppsA (LYSCAS_28300).
Phosphoenolpyruvate => Pyruvate. ATP + Pyruvate <=> ADP + Phosphoenolpyruvate (R00200, EC 2.7.1.40). Catalysed by pyruvate kinase: pykA (LYSCAS_06150).
Acetyl phosphate => Acetate. Acetyl phosphate + H2O <=> Acetate + Orthophosphate (R00317, EC 3.6.1.7). Catalysed by acylphosphatase: LYSCAS_05310.
Acetate <=> Acetyl adenylate. ATP + Acetate <=> Diphosphate + Acetyl adenylate (R00316, EC 6.2.1.1). Catalysed by acetyl-CoA synthetase: acsA (LYSCAS_11880).
Acetyl adenylate <=> Acetyl-CoA. Acetyl adenylate + CoA <=> AMP + Acetyl-CoA (R00236, EC 6.2.1.1). Catalysed by acetyl-CoA synthetase: acsA.
Acetyl-CoA => Acetoacetyl-CoA. 2 Acetyl-CoA <=> CoA + Acetoacetyl-CoA (R00238, EC 2.3.1.9). Catalysed by acetyl-CoA C-acetyltransferase: atoB (LYSCAS_00790), yfcY (LYSCAS_13090).
Acetyl-CoA => (S)-Malate. (S)-Malate + CoA <=> Acetyl-CoA + H2O + Glyoxylate (R00472, EC 2.3.3.9). Catalysed by malate synthase: mls (LYSCAS_13790).
Acetyl-CoA => Malonyl-CoA. ATP + Acetyl-CoA + HCO3- <=> ADP + Orthophosphate + Malonyl-CoA (R00742, EC 6.4.1.2). Catalysed by acetyl-CoA carboxylase, biotin carboxylase subunit: accC_2 (LYSCAS_16480); acetyl-CoA carboxylase carboxyl transferase subunit alpha: accA (LYSCAS_21170); acetyl-CoA carboxylase carboxyl transferase subunit beta: accD_2 (LYSCAS_24250); acetyl-CoA carboxylase biotin carboxyl carrier protein: bccP (LYSCAS_16490).
Phosphoenolpyruvate => Pyruvate. Nucleoside triphosphate + Pyruvate <=> NDP + Phosphoenolpyruvate (R02320, EC 2.7.1.40). Catalysed by pyruvate kinase: pykA.
Oxaloacetate <=> Phosphoenolpyruvate. GTP + Oxaloacetate <=> GDP + Phosphoenolpyruvate + CO2 (R00431, EC 4.1.1.32). Catalysed by phosphoenolpyruvate carboxykinase (GTP): pckG (LYSCAS_18060).
Oxaloacetate <=> Phosphoenolpyruvate. ITP + Oxaloacetate <=> IDP + Phosphoenolpyruvate + CO2 (R00726, EC 4.1.1.32). Catalysed by phosphoenolpyruvate carboxykinase (GTP): pckG.
(S)-Malate <=> Fumarate. (S)-Malate <=> Fumarate + H2O (R01082, EC 4.2.1.2). Catalysed by fumarate hydratase, class I: fumB (LYSCAS_24550); fumarate hydratase, class II: fumC (LYSCAS_30320).
Ethanol <=> Acetaldehyde. Ethanol + NADP+ <=> Acetaldehyde + NADPH + H+ (R00746, EC 1.1.1.2). Catalysed by alcohol dehydrogenase (NADP+): LYSCAS_22410.
Ethanol <=> Acetaldehyde. Ethanol + NAD+ <=> Acetaldehyde + NADH + H+ (R00754, EC 1.1.1.1). Catalysed by S-(hydroxymethyl)glutathione dehydrogenase / alcohol dehydrogenase: LYSCAS_14510.
(R)-S-Lactoylglutathione => (R)-Lactate. (R)-S-Lactoylglutathione + H2O <=> Glutathione + (R)-Lactate (R01736, EC 3.1.2.6). Catalysed by hydroxyacylglutathione hydrolase: gloB (LYSCAS_02620).
(R)-S-Lactoylglutathione <=> Methylglyoxal. (R)-S-Lactoylglutathione <=> Glutathione + Methylglyoxal (R02530, EC 4.4.1.5). Catalysed by lactoylglutathione lyase: LYSCAS_16970.

The pathway described above: Pyruvate metabolism - Noviluteimonas caseinilytica
KEGG pathway lcas00620
Class: Metabolism > Carbohydrate metabolism

## Modules complete in this genome
Pyruvate oxidation, pyruvate => acetyl-CoA (M00307)
